Galactose metabolism in Sphaerulina musiva SO2202

Class: Carbohydrate metabolism. Proteins placed by automatic annotation (unreviewed entries).

Member: galactokinase (EC 2.7.1.6). Genes: SEPMUDRAFT_150108 (M3AWG4)
  alpha-D-galactose + ATP = alpha-D-galactose 1-phosphate + ADP + H(+) [RHEA:13553]
Member: UDP-glucose--hexose-1-phosphate uridylyltransferase (EC 2.7.7.12). Genes: SEPMUDRAFT_150697 (N1QJE1)
  alpha-D-galactose 1-phosphate + UDP-alpha-D-glucose = alpha-D-glucose 1-phosphate + UDP-alpha-D-galactose [RHEA:13989]
Member: UDP-glucose 4-epimerase (EC 5.1.3.2). Genes: SEPMUDRAFT_151435 (N1QDF1)
  UDP-alpha-D-glucose = UDP-alpha-D-galactose [RHEA:22168]
